One subsystem of 2763661.3 (emmamglass/ProbioticsAndWomensHealth), a genome-scale metabolic model of Bianquea renquensis: 6 reactions and 12 genes.
The model file names no subsystems; reactions are grouped by the subsystem or pathway that their identifiers have in BiGG, VMH, KEGG or MetaCyc, so a group may be only a fragment of its pathway.
Identifiers like gez:FE251_00440 are KEGG genes, often of other species, which seem to stand in for this genome's matching genes.

reaction | equation | compartment | EC | gene rule | PMID
Complex_II | Succinate + Q ⇌ QH2 + Fumarate | cytosol | 1.3.5.1 | gez:FE251_00440 or sphd:HY78_21320 or pdz:HHA33_17065 or caba:SBC2_75270 or cez:CBP52_11195 or ppen:T256_01680 | -
Fumarate Hydratase | L-Malate ⇌ H2O + Fumarate | cytosol | 4.2.1.2 | dai:Desaci_4367 or dai:Desaci_4366 | -
Citrate Synthase | H2O + Acetyl-CoA + Oxaloacetate → CoA + H+ + Citrate | cytosol | 2.3.3.1, 2.3.3.16, 2.3.3.3 | clt:CM240_0421 or ehl:EHLA_0853 | -
Aconitate Hydratase | Citrate ⇌ H2O + cis-Aconitate | cytosol | 4.2.1.3, 4.2.1.4 | cth:Cthe_3158 | -
Aconitate Hydratase, Cytoplasmic, Putative / Citrate Hydro-Lyase/Aconitase, Putative | cis-Aconitate + H2O ⇌ Isocitrate | cytosol | 4.2.1.3 | cth:Cthe_3158 | -
Isocitrate dehydrogenase (NAD+) | NAD + Isocitrate → NADH + CO2 + 2-Oxoglutarate | cytosol | 1.1.1.286, 1.1.1.41 | cbar:PATL70BA_3280 | -

Subsystem: Citrate cycle (TCA cycle)